Nitrogen metabolism - Syngnathoides biaculeatus (alligator pipefish)
KEGG pathway sbia00910
Organism: Syngnathoides biaculeatus (alligator pipefish) (Eukaryotes > Animals > Fishes > other Teleostei)
The steps and any description are KEGG's general ones. This genome's genes are matched to them by orthology.
Class: Metabolism > Energy metabolism

[Reactions]
- Ammonia => Carbamoyl phosphate. 2 ATP + Ammonia + CO2 + H2O <=> 2 ADP + Orthophosphate + Carbamoyl phosphate (R00149, EC 6.3.4.16). Catalysed by carbamoyl-phosphate synthase (ammonia): cps1 (133512413).
- Ammonia => L-Glutamine. ATP + L-Glutamate + Ammonia <=> ADP + Orthophosphate + L-Glutamine (R00253, EC 6.3.1.2). Catalysed by glutamine synthetase: 133491115, 133491125, glulb (133503363), 133510615.
- L-Glutamate <=> Ammonia. L-Glutamate + NAD+ + H2O <=> 2-Oxoglutarate + Ammonia + NADH + H+ (R00243, EC 1.4.1.3). Catalysed by glutamate dehydrogenase (NAD(P)+): glud1b (133495685), 133509957.
- L-Glutamate <=> Ammonia. L-Glutamate + NADP+ + H2O <=> 2-Oxoglutarate + Ammonia + NADPH + H+ (R00248, EC 1.4.1.3). Catalysed by glutamate dehydrogenase (NAD(P)+): glud1b, 133509957.
- CO2 => HCO3-. HCO3- + H+ <=> CO2 + H2O (R10092, EC 4.2.1.1). Catalysed by carbonic anhydrase: ca7 (133498308), ca14 (133500395), ca12 (133501688), ca5a (133502397), ca8 (133510711), ca6 (133513573); carbonic anhydrase 2: 133492682, cahz (133511182); carbonic anhydrase 4: ca4a (133491540), ca4c (133492245), 133495656, 133496031, ca4b (133504931).
